Pathway: Mismatch repair - Rhodoferax ferrireducens
KEGG pathway rfr03430
Organism: Rhodoferax ferrireducens (Prokaryotes > Bacteria > Betaproteobacteria > Rhodoferax)
The steps and any description are KEGG's general ones. This genome's genes are matched to them by orthology.
Class: Genetic Information Processing > Replication and repair

## Genes
Rfer_1832: DNA mismatch repair protein MutS [K03555]
Rfer_3308: DNA mismatch repair protein MutL [K03572]
Rfer_3035: ATP-dependent DNA helicase UvrD [K03657; EC 5.6.2.4]
Rfer_2072: Exodeoxyribonuclease I subunit C [K01141; EC 3.1.11.1]
Rfer_3152: Exodeoxyribonuclease VII large subunit [K03601; EC 3.1.11.6]
Rfer_2877: Exodeoxyribonuclease VII small subunit [K03602; EC 3.1.11.6]
Rfer_3234: single-stranded-DNA-specific exonuclease RecJ [K07462; EC 3.1.-.-]
Rfer_3772: single-strand binding protein [K03111]
Rfer_4275: single-strand binding protein/Primosomal replication protein n [K03111]
Rfer_2040: DNA polymerase III, alpha subunit [K02337; EC 2.7.7.7]
Rfer_0002: DNA polymerase III, beta subunit [K02338; EC 2.7.7.7]
Rfer_4311: DNA polymerase III, beta subunit [K02338; EC 2.7.7.7]
Rfer_1457: DNA polymerase III, subunits gamma and tau [K02343; EC 2.7.7.7]
Rfer_0760: DNA polymerase III, delta subunit [K02340; EC 2.7.7.7]
Rfer_2256: DNA-directed DNA polymerase [K02341; EC 2.7.7.7]
Rfer_2183: DNA polymerase III, epsilon subunit [K02342; EC 2.7.7.7]
Rfer_2572: DNA polymerase III, epsilon subunit [K02342; EC 2.7.7.7]
Rfer_3777: DNA polymerase III, epsilon subunit [K02342; EC 2.7.7.7]
Rfer_2117: DNA polymerase III chi subunit, HolC [K02339; EC 2.7.7.7]
Rfer_2201: DNA ligase, NAD-dependent [K01972; EC 6.5.1.2]
Rfer_1822: DNA adenine methylase [K06223; EC 2.1.1.72]
